Polypeptide chain elongation in Paracoccus thiocyanatus

Class: Protein biosynthesis. Proteins placed by automatic annotation (unreviewed entries).

Other members. Genes: efp (DIE28_02200, A0A1N6P0N9)
